Cysteine and methionine metabolism in unclassified Ruminococcaceae (metagenomic species pangenome msp_0291)
Subsystem of Gut microbiome atlas model msp_0291, a genome-scale metabolic model of unclassified Ruminococcaceae (metagenomic species pangenome msp_0291). It holds 27 reactions.
The model file names no subsystems; reactions are grouped by the subsystem or pathway that their identifiers have in BiGG, VMH, KEGG or MetaCyc, so a group may be only a fragment of its pathway.

- Acetyl-CoA + L-Serine -> CoA + O-Acetyl-L-serine in the cytosol. serine O-acetyltransferase (EC 2.3.1.30), no gene assigned.
- H2S + O-Acetyl-L-serine -> Acetate + H+ + L-Cysteine in the cytosol. O3-Acetyl-L-serine acetate-lyase (adding hydrogen sulfide) (EC 2.5.1.47, 2.5.1.65, 4.2.99.8), no gene assigned.
- L-Cysteine + O-Acetyl-L-homoserine <-> Acetate + Cystathionine in the cytosol. O-Acetyl-L-homoserine succinate-lyase (adding cysteine) (EC 2.5.1.49, 4.2.99.9), no gene assigned.
- H2O + L-Cysteine -> NH3 + Pyruvate + H2S in the cytosol. L-Cysteine L-homocysteine-lyase (deaminating) (EC 4.1.99.1, 4.4.1.1, 4.4.1.8), no gene assigned.
- H2O + L-Cystine <-> NH3 + Pyruvate + Thiocysteine in the cytosol. L-Cystine Lysteine-lyase (deaminating) (EC 4.4.1.1, 4.4.1.8), no gene assigned.
- H2S + O-Acetyl-L-homoserine -> Acetate + H+ + Homocysteine in the cytosol. O-Acetyl-L-homoserine acetate-lyase (adding methanethiol) (EC 2.5.1.49, 4.2.99.8, 4.2.99.10), no gene assigned.
- 5-Methyltetrahydrofolate + Homocysteine -> L-Methionine + Tetrahydrofolate in the cytosol. 5-Methyltetrahydrofolate:L-homocysteine S-methyltransferase (EC 2.1.1.13, 2.1.1.14), no gene assigned.
- H2O + ATP + L-Methionine <-> Phosphate + PPi + S-Adenosyl-L-methionine in the cytosol. ATP:L-methione S-adenosyltransferase (EC 2.5.1.6), no gene assigned.
- S-Adenosyl-L-methionine + DNA cytosine -> S-Adenosyl-homocysteine + H+ + DNA 5-methylcytosine in the cytosol. S-Adenosyl-L-methionine:DNA (cytosine-5-)-methyltransferase (EC 2.1.1.37), no gene assigned.
- H2O + S-Adenosyl-homocysteine <-> Adenine + S-Ribosylhomocysteine in the cytosol. S-Adenosyl-L-homocysteine homocysteinylribohydrolase (EC 3.2.2.9), no gene assigned.
- H2O + 5-Methylthioadenosine <-> Adenine + 5-Methylthio-D-ribose in the cytosol. Methylthioadenosine methylthioribohydrolase (EC 3.2.2.16, 3.2.2.9), no gene assigned.
- H2O + L-Methionine <-> NH3 + 2-Oxobutyrate + MTTL in the cytosol. L-Methionine methanethiol-lyase (deaminating) (EC 4.4.1.11), no gene assigned.
- 5-Methyltetrahydropteroyltri-L-glutamate + Homocysteine -> L-Methionine + Tetrahydropteroyltri-L-glutamate in the cytosol. 5-Methyltetrahydropteroyltri-L-glutamate:L-homocysteine (EC 2.1.1.14), no gene assigned.
- O2 + L-Cysteine -> H+ + 3-Sulfinoalanine in the cytosol. L-Cysteine:oxygen oxidoreductase (EC 1.13.11.20), no gene assigned.
- 2-Oxoglutarate + L-Cysteine <-> L-Glutamate + Mercaptopyruvate in the cytosol. L-Cysteine:2-oxoglutarate aminotransferase (EC 2.6.1.3, 2.6.1.1), no gene assigned.
- 2-Oxoglutarate + L-Cysteate <-> L-Glutamate + 3-Sulfopyruvate in the cytosol. L-Cysteate:2-oxoglutarate aminotransferase (EC 2.6.1.1), no gene assigned.
- L-Glutamate + 3-Sulfinopyruvate -> 2-Oxoglutarate + 3-Sulfinoalanine in the cytosol. 3-Sulfino-L-alanine:2-oxoglutarate aminotransferase (EC 2.6.1.1), no gene assigned.
- NADH + H+ + Mercaptopyruvate -> NAD + 3-Mercaptolactate in the cytosol. 3-Mercaptolactate:NAD+ oxidoreductase (EC 1.1.1.27), no gene assigned.
- Sulfite + Mercaptopyruvate -> Pyruvate + H+ + H2S2O3 in the cytosol. 3-Mercaptopyruvate:cyanide sulfurtransferase (EC 2.8.1.2), no gene assigned.
- H2S2O3 + O-Acetyl-L-homoserine + trdrd -> Acetate + Sulfite + Homocysteine + trdox in the cytosol. O-Acetyl-L-homoserine acetate-lyase (adding methanethiol) (EC 2.5.1.49), no gene assigned.
- L-Serine <-> H2O + Dehydroalanine in the cytosol. L-Serine hydro-lyase (deaminating) (EC 4.3.1.17), no gene assigned.
- Acetyl-CoA + L-Homoserine -> CoA + O-Acetyl-L-homoserine in the cytosol. Acetyl-CoA:L-homoserine O-acetyltransferase (EC 2.3.1.31), no gene assigned.
- Succinyl-CoA + L-Homoserine -> CoA + O-Succinyl-L-homoserine in the cytosol. Succinyl-CoA:L-homoserine O-succinyltransferase (EC 2.3.1.46), no gene assigned.
- Putrescine + S-Adenosylmethioninamine -> H+ + 5-Methylthioadenosine + Spermidine in the cytosol. S-Adenosylmethioninamine:putrescine 3-aminopropyltransferase (EC 2.5.1.16), no gene assigned.
- Spermidine + S-Adenosylmethioninamine -> H+ + 5-Methylthioadenosine + Spermine in the cytosol. S-Adenosylmethioninamine:putrescine 3-aminopropyltransferase (EC 2.5.1.16, 2.5.1.22), no gene assigned.
- L-Methionine S-oxide + trdrd -> H2O + L-Methionine + trdox in the cytosol. L-methionine:oxidized-thioredoxin S-oxidoreductase (EC 1.8.4.13, 1.8.4.14), no gene assigned.
- H2O + L-Cysteate -> NH3 + Pyruvate + Sulfite in the cytosol. L-cysteate bisulfite-lyase (deaminating) (EC 4.4.1.25), no gene assigned.